Organism: Blastomonas ursincola. Proteins placed by automatic annotation (unreviewed entries).

Sub-pathway: L-serine from 3-phospho-D-glycerate
Step 1 of 3: phosphoglycerate dehydrogenase (EC 1.1.1.95); 2-oxoglutarate reductase (EC 1.1.1.399). Genes: FG486_09515 (A0A7V8RDP1)
  (2R)-3-phosphoglycerate + NAD(+) = 3-phosphooxypyruvate + NADH + H(+) [RHEA:12641]
  (R)-2-hydroxyglutarate + NAD(+) = 2-oxoglutarate + NADH + H(+) [RHEA:49612]
Step 2 of 3: phosphoserine transaminase (EC 2.6.1.52). Genes: FG486_09510 (A0A7V8RDP2)
  O-phospho-L-serine + 2-oxoglutarate = 3-phosphooxypyruvate + L-glutamate [RHEA:14329]
Step 3 of 3: phosphoserine phosphatase (EC 3.1.3.3). Genes: serB (FG486_10345, A0A7V8RE05)
  O-phospho-L-serine + H2O = L-serine + phosphate [RHEA:21208]
  O-phospho-D-serine + H2O = D-serine + phosphate [RHEA:24873]

Pathway: L-serine biosynthesis (amino-acid biosynthesis) in Blastomonas ursincola.
